# Nonribosomal peptide structures - Providencia rettgeri
KEGG pathway prg01054
Organism: Providencia rettgeri (Prokaryotes > Bacteria > Enterobacteria > Providencia)
The steps and any description are KEGG's general ones. This genome's genes are matched to them by orthology.
Class: Metabolism > Metabolism of terpenoids and polyketides

[Genes]
- RB151_008750: Aspartate racemase [K01779; EC 5.1.1.13]
- RB151_018560: Aspartate racemase [K01779; EC 5.1.1.13]
